One subsystem of AGORA2 Gabonia massiliensis DSM 100571, a genome-scale metabolic model of Gabonia massiliensis DSM 100571, version 2.01: 10 reactions and 1 gene.
Reactions are grouped by the subsystem they have in other AGORA2 strains.

- ATP + Cobinamide + H+ <-> Adenosyl cobinamide + triphosphate(5-) in the cytoplasm. Cobinamide adenyltransferase (EC 2.5.1.17), encoded by BN2628_RS11735. MetaNetX MNXR81868.
- Adenosyl cobinamide + ATP -> Adenosyl cobinamide phosphate + ADP + H+ in the cytoplasm. Adenosyl cobinamide kinase (EC 2.7.1.156), no gene assigned. MetaNetX MNXR81559.
- Adenosyl cobinamide phosphate + GTP + H+ -> Adenosine-GDP-cobinamide + Diphosphate in the cytoplasm. Adenosyl cobinamide phosphate guanyltransferase (EC 2.7.1.156), no gene assigned. MetaNetX MNXR356.
- Adenosine-GDP-cobinamide + N1-(alpha-D-ribosyl)-5,6-dimethylbenzimidazole -> Adenosylcobalamin + GMP + H+ in the cytoplasm. Adenosylcobalamin 5-phosphate synthase (EC 3.1.3.73), no gene assigned. MetaNetX MNXR81563.
- ATP + Cob(I)alamin + H+ <-> Adenosylcobalamin + triphosphate(5-) in the cytoplasm. cob(I)alamin adenosyltransferase (EC 2.5.1.17), encoded by BN2628_RS11735. MetaNetX MNXR81874.
- ATP + Cob(I)yrinate a,c diamide + H+ -> Adenosyl cobyrinate diamide + triphosphate(5-) in the cytoplasm. cob(I)yrinic acid a,c-diamide adenosyltransferase (EC 2.5.1.17), encoded by BN2628_RS11735. MetaNetX MNXR82082.
- N1-(5-Phospho-alpha-D-ribosyl)-5,6-dimethylbenzimidazole + H2O -> phosphate + N1-(alpha-D-ribosyl)-5,6-dimethylbenzimidazole in the cytoplasm. alpha-ribazole 5-phosphate phosphatase (EC 3.1.3.-), no gene assigned. MetaNetX MNXR4671.
- 2 S-Adenosyl-L-methionine + Uroporphyrinogen III -> 2 S-Adenosyl-L-homocysteine + dihydrosirohydrochlorin + H+ in the cytoplasm. uroporphyrinogen methyltransferase (EC 2.1.1.107), no gene assigned. MetaNetX MNXR5286.
- dihydrosirohydrochlorin + NAD+ -> H+ + NADH + sirohydrochlorin in the cytoplasm. sirohydrochlorin dehydrogenase (NAD) (EC 1.3.1.76, 2.1.1.107), no gene assigned. MetaNetX MNXR69898.
- Fe2+ + sirohydrochlorin -> 3 H+ + Siroheme in the cytoplasm. sirohydrochlorin ferrochelatase (EC 2.1.1.107, 1.3.1.76, 4.99.1.4), no gene assigned. MetaNetX MNXR69900.

Subsystem: Vitamin B12 metabolism